Ribosome - Anaeromicropila herbilytica
KEGG pathway ahb03010
Organism: Anaeromicropila herbilytica (Prokaryotes > Bacteria > Clostridia > Anaeromicropila)
The steps and any description are KEGG's general ones. This genome's genes are matched to them by orthology.
Class: Genetic Information Processing > Translation

Genes
  bsdtb5_r00010: 16S ribosomal RNA [K01977]
  bsdtb5_r00040: 16S ribosomal RNA [K01977]
  bsdtb5_r00070: 16S ribosomal RNA [K01977]
  bsdtb5_r00100: 16S ribosomal RNA [K01977]
  bsdtb5_r00130: 16S ribosomal RNA [K01977]
  bsdtb5_r00180: 16S ribosomal RNA [K01977]
  bsdtb5_r00210: 16S ribosomal RNA [K01977]
  bsdtb5_r00240: 16S ribosomal RNA [K01977]
  bsdtb5_r00270: 16S ribosomal RNA [K01977]
  bsdtb5_r00030: 23S ribosomal RNA [K01980]
  bsdtb5_r00060: 23S ribosomal RNA [K01980]
  bsdtb5_r00090: 23S ribosomal RNA [K01980]
  bsdtb5_r00120: 23S ribosomal RNA [K01980]
  bsdtb5_r00150: 23S ribosomal RNA [K01980]
  bsdtb5_r00160: 23S ribosomal RNA [K01980]
  bsdtb5_r00190: 23S ribosomal RNA [K01980]
  bsdtb5_r00220: 23S ribosomal RNA [K01980]
  bsdtb5_r00250: 23S ribosomal RNA [K01980]
  bsdtb5_r00020: 5S ribosomal RNA [K01985]
  bsdtb5_r00050: 5S ribosomal RNA [K01985]
  bsdtb5_r00080: 5S ribosomal RNA [K01985]
  bsdtb5_r00110: 5S ribosomal RNA [K01985]
  bsdtb5_r00140: 5S ribosomal RNA [K01985]
  bsdtb5_r00170: 5S ribosomal RNA [K01985]
  bsdtb5_r00200: 5S ribosomal RNA [K01985]
  bsdtb5_r00230: 5S ribosomal RNA [K01985]
  bsdtb5_r00260: 5S ribosomal RNA [K01985]
  ispH (bsdtb5_27150): 4-hydroxy-3-methylbut-2-enyl diphosphate reductase [K02945]
  rpsB (bsdtb5_27960): 30S ribosomal protein S2 [K02967]
  rpsC (bsdtb5_40530): 30S ribosomal protein S3 [K02982]
  rpsD (bsdtb5_40320): 30S ribosomal protein S4 [K02986]
  rpsE (bsdtb5_40420): 30S ribosomal protein S5 [K02988]
  rpsF (bsdtb5_41400): 30S ribosomal protein S6 [K02990]
  rpsG (bsdtb5_40700): 30S ribosomal protein S7 [K02992]
  rpsH_2 (bsdtb5_40450): 30S ribosomal protein S8 [K02994]
  rpsI (bsdtb5_40210): 30S ribosomal protein S9 [K02996]
  rpsJ (bsdtb5_40600): 30S ribosomal protein S10 [K02946]
  rpsK (bsdtb5_40330): 30S ribosomal protein S11 [K02948]
  rpsL (bsdtb5_40710): 30S ribosomal protein S12 [K02950]
  rpsM (bsdtb5_40340): 30S ribosomal protein S13 [K02952]
  rpsZ (bsdtb5_40460): 30S ribosomal protein S14 type Z [K02954]
  rpsO (bsdtb5_27550): 30S ribosomal protein S15 [K02956]
  rpsP (bsdtb5_26200): 30S ribosomal protein S16 [K02959]
  rpsQ (bsdtb5_40500): 30S ribosomal protein S17 [K02961]
  rpsR (bsdtb5_41380): 30S ribosomal protein S18 [K02963]
  rpsS (bsdtb5_40550): 30S ribosomal protein S19 [K02965]
  rpsT (bsdtb5_30290): 30S ribosomal protein S20 [K02968]
  bsdtb5_18650: hypothetical protein [K02970]
  rplA (bsdtb5_40800): 50S ribosomal protein L1 [K02863]
  bsdtb5_40560: 50S ribosomal protein L2 [K02886]
  rplC (bsdtb5_40590): 50S ribosomal protein L3 [K02906]
  rplD (bsdtb5_40580): 50S ribosomal protein L4 [K02926]
  rplE (bsdtb5_40470): 50S ribosomal protein L5 [K02931]
  rplF (bsdtb5_40440): 50S ribosomal protein L6 [K02933]
  bsdtb5_41300: 50S ribosomal protein L9 [K02939]
  rplJ (bsdtb5_40790): 50S ribosomal protein L10 [K02864]
  rplK (bsdtb5_40810): 50S ribosomal protein L11 [K02867]
  rplL (bsdtb5_40780): 50S ribosomal protein L7/L12 [K02935]
  rplM (bsdtb5_40220): 50S ribosomal protein L13 [K02871]
  rplN (bsdtb5_40490): 50S ribosomal protein L14 [K02874]
  rplO (bsdtb5_40400): 50S ribosomal protein L15 [K02876]
  bsdtb5_40520: 50S ribosomal protein L16 [K02878]
  bsdtb5_40300: hypothetical protein [K02879]
  rplR (bsdtb5_40430): 50S ribosomal protein L18 [K02881]
  rplS (bsdtb5_26150): 50S ribosomal protein L19 [K02884]
  rplT (bsdtb5_37810): 50S ribosomal protein L20 [K02887]
  rplU (bsdtb5_19970): 50S ribosomal protein L21 [K02888]
  bsdtb5_40540: hypothetical protein [K02890]
  rplW (bsdtb5_40570): 50S ribosomal protein L23 [K02892]
  rplX (bsdtb5_40480): 50S ribosomal protein L24 [K02895]
  rpmA (bsdtb5_19990): 50S ribosomal protein L27 [K02899]
  rpmB (bsdtb5_17620): 50S ribosomal protein L28 [K02902]
  rpmC (bsdtb5_40510): 50S ribosomal protein L29 [K02904]
  rpmD (bsdtb5_40410): 50S ribosomal protein L30 [K02907]
  rpmE (bsdtb5_09860): 50S ribosomal protein L31 [K02909]
  rpmF (bsdtb5_17840): 50S ribosomal protein L32 [K02911]
  rpmG (bsdtb5_40840): 50S ribosomal protein L33 [K02913]
  rpmH (bsdtb5_43230): 50S ribosomal protein L34 [K02914]
  rpmI (bsdtb5_37820): 50S ribosomal protein L35 [K02916]
